Cell Cycle Checkpoints

Organism: Caenorhabditis elegans
Source: Reactome R-CEL-69620; GO: cell cycle checkpoint signaling (GO:0000075)

Inferred computationally, by protein orthology, from the curated human pathway; names of forms and residue numbers follow that pathway's proteins.

Parent pathway: Cell Cycle
Sub-pathways:
- G2/M Checkpoints
- G1/S DNA Damage Checkpoints
- Mitotic Spindle Checkpoint

PMID: 35860005, 10229703, 36471053, 26254915, 17136506, 33279370

Members (sub-pathways included) (81): C44H4.6, F44B9.8, F52C6.3, T07F10.5, T12C9.7, T24A6.1, bub-1, bub-3, cdc-25.1, cdc-25.2, cdc-25.3, cdc-25.4, cdk-1, cdk-2, chk-1, chk-2, chkr-2, cki-2, cul-1, cya-1, cyb-1, cyb-2.1, cyb-2.2, cye-1, ftt-2, fzy-1, gsk-3, gskl-1, hpr-17, hpr-9, hus-1, kin-19, kin-20, lis-1, mdf-2, mrt-2, par-5, pas-1, pas-2, pas-3, pas-4, pas-5, pas-6, pbs-1, pbs-2, pbs-3, pbs-4, pbs-5, pbs-7, pmk-1, pmk-2, pmk-3, rbx-1, rfc-2, rfc-3, rfc-4, rpa-2, rpn-1, rpn-11, rpn-12, rpn-13, rpn-2, rpn-3, rpn-5, rpn-6.1, rpn-7, rpn-8, rpn-9, rpt-1, rpt-2, rpt-3, rpt-4, rpt-5, rpt-6, san-1, skr-1, ubq-1, ubq-2, wdr-5.2, wdr-5.3, wee-1.3